Biosynthesis of various plant secondary metabolites - Collinsella stercoris
KEGG pathway cstc00999
Organism: Collinsella stercoris (Prokaryotes > Bacteria > Actinomycetota > Collinsella)
Derived from the reference map by orthology, which does not show that the pathway is active here.
Class: Metabolism > Biosynthesis of other secondary metabolites

## Reactions
- L-Methionine => S-Adenosyl-L-methionine. Orthophosphate + Diphosphate + S-Adenosyl-L-methionine <=> ATP + L-Methionine + H2O (R00177, EC 2.5.1.6). Catalysed by S-adenosylmethionine synthetase: metK (LK434_03015).
- cis-beta-D-Glucosyl-2-hydroxycinnamate => cis-2-Hydroxycinnamate. cis-beta-D-Glucosyl-2-hydroxycinnamate + H2O <=> cis-2-Hydroxycinnamate + D-Glucose (R04998, EC 3.2.1.21). Catalysed by beta-glucosidase: LK434_08555; beta-glucosidase: LK434_07125.
